# Potri.008G215600 targets

Organism: Populus trichocarpa
Source: PlantRegMap
Method: promoter scan with the factor's binding motif, no further support

Genes with the motif in their promoter (1166):
Potri.001G018300, Potri.001G019800, Potri.001G020400, Potri.001G029600, Potri.001G031900, Potri.001G038600, Potri.001G043700, Potri.001G053200, Potri.001G053800, Potri.001G056100, Potri.001G056800, Potri.001G065100, Potri.001G074400, Potri.001G078600, Potri.001G081300, Potri.001G083700, Potri.001G084100, Potri.001G085000, Potri.001G086500, Potri.001G096700, Potri.001G099100, Potri.001G102400, Potri.001G107600, Potri.001G110200, Potri.001G114300,
Potri.001G117700, Potri.001G120200, Potri.001G125400, Potri.001G125800, Potri.001G126000, Potri.001G127700, Potri.001G128200, Potri.001G129700, Potri.001G133700, Potri.001G135900, Potri.001G137100, Potri.001G140200, Potri.001G140600, Potri.001G141300, Potri.001G146700, Potri.001G157300, Potri.001G163500, Potri.001G167300, Potri.001G173800, Potri.001G174800, Potri.001G180000, Potri.001G184500, Potri.001G184800, Potri.001G190400, Potri.001G195500,
Potri.001G202100, Potri.001G203900, Potri.001G210800, Potri.001G212100, Potri.001G218300, Potri.001G225200, Potri.001G229200, Potri.001G239600, Potri.001G242900, Potri.001G243000, Potri.001G248000, Potri.001G250600, Potri.001G251000, Potri.001G251500, Potri.001G251900, Potri.001G256600, Potri.001G261900, Potri.001G263500, Potri.001G264000, Potri.001G264900, Potri.001G265400, Potri.001G265600, Potri.001G265800, Potri.001G269500, Potri.001G269600,
Potri.001G269700, Potri.001G283200, Potri.001G293100, Potri.001G300900, Potri.001G301700, Potri.001G305500, Potri.001G308400, Potri.001G310800, Potri.001G316500, Potri.001G322600, Potri.001G322800, Potri.001G323400, Potri.001G324300, Potri.001G325700, Potri.001G327600, Potri.001G336700, Potri.001G348600, Potri.001G349300, Potri.001G353200, Potri.001G354400, Potri.001G354600, Potri.001G354700, Potri.001G358200, Potri.001G358400, Potri.001G359400,
Potri.001G362300, Potri.001G365200, Potri.001G370500, Potri.001G371000, Potri.001G371500, Potri.001G377200, Potri.001G386600, Potri.001G390100, Potri.001G394900, Potri.001G398600, Potri.001G399100, Potri.001G400400, Potri.001G406200, Potri.001G408600, Potri.001G418300, Potri.001G424900, Potri.001G426400, Potri.001G427100, Potri.001G444900, Potri.001G447600, Potri.001G449200, Potri.001G454200, Potri.001G454600, Potri.001G457000, Potri.001G457500,
Potri.001G465300, Potri.002G000600, Potri.002G001600, Potri.002G002700, Potri.002G002900, Potri.002G007500, Potri.002G015000, Potri.002G018000, Potri.002G021300, Potri.002G021700, Potri.002G022000, Potri.002G024000, Potri.002G032000, Potri.002G032300, Potri.002G033700, Potri.002G036900, Potri.002G041000, Potri.002G044100, Potri.002G049300, Potri.002G049800, Potri.002G050100, Potri.002G052700, Potri.002G057700, Potri.002G063800, Potri.002G075200,
Potri.002G077100, Potri.002G084300, Potri.002G087700, Potri.002G088200, Potri.002G089000, Potri.002G091600, Potri.002G100500, Potri.002G100700, Potri.002G110100, Potri.002G114500, Potri.002G122500, Potri.002G134300, Potri.002G142500, Potri.002G144600, Potri.002G151400, Potri.002G161200, Potri.002G164000, Potri.002G169600, Potri.002G170600, Potri.002G173600, Potri.002G174400, Potri.002G176600, Potri.002G177600, Potri.002G177800, Potri.002G183500,
Potri.002G188200, Potri.002G188400, Potri.002G188900, Potri.002G189100, Potri.002G192100, Potri.002G192800, Potri.002G193900, Potri.002G194400, Potri.002G194700, Potri.002G198000, Potri.002G198500, Potri.002G202300, Potri.002G203200, Potri.002G204100, Potri.002G204900, Potri.002G208200, Potri.002G208300, Potri.002G214500, Potri.002G222200, Potri.002G223400, Potri.002G224300, Potri.002G225200, Potri.002G226900, Potri.002G227800, Potri.002G236400,
Potri.002G236500, Potri.002G245800, Potri.002G246000, Potri.002G247700, Potri.002G253300, Potri.002G254900, Potri.002G263600, Potri.002G263700, Potri.003G006100, Potri.003G007500, Potri.003G008100, Potri.003G008800, Potri.003G010300, Potri.003G011500, Potri.003G012300, Potri.003G012400, Potri.003G012600, Potri.003G015700, Potri.003G018400, Potri.003G019700, Potri.003G023500, Potri.003G024100, Potri.003G027400, Potri.003G035000, Potri.003G047000,
Potri.003G054300, Potri.003G054600, Potri.003G059300, Potri.003G059400, Potri.003G071600, Potri.003G076800, Potri.003G077000, Potri.003G088400, Potri.003G090000, Potri.003G090600, Potri.003G090800, Potri.003G095600, Potri.003G096400, Potri.003G106300, Potri.003G111100, Potri.003G114500, Potri.003G117000, Potri.003G120400, Potri.003G124100, Potri.003G125400, Potri.003G125600, Potri.003G133800, Potri.003G134800, Potri.003G140700, Potri.003G141100,
Potri.003G146500, Potri.003G157600, Potri.003G162000, Potri.003G175200, Potri.003G176300, Potri.003G179700, Potri.003G179800, Potri.003G186000, Potri.003G190700, Potri.003G191000, Potri.003G192100, Potri.003G192700, Potri.003G196600, Potri.003G197700, Potri.003G197800, Potri.003G202500, Potri.003G203300, Potri.003G210100, Potri.003G215800, Potri.003G221400, Potri.004G001600, Potri.004G005400, Potri.004G014500, Potri.004G021100, Potri.004G022900,
Potri.004G024100, Potri.004G024700, Potri.004G025000, Potri.004G029900, Potri.004G034000, Potri.004G036500, Potri.004G036700, Potri.004G037700, Potri.004G041800, Potri.004G046100, Potri.004G053700, Potri.004G055800, Potri.004G057700, Potri.004G059500, Potri.004G060600, Potri.004G064400, Potri.004G074000, Potri.004G074100, Potri.004G074200, Potri.004G074700, Potri.004G075100, Potri.004G077100, Potri.004G080800, Potri.004G082600, Potri.004G100100,
Potri.004G101300, Potri.004G104800, Potri.004G107200, Potri.004G107400, Potri.004G108500, Potri.004G113700, Potri.004G115500, Potri.004G118700, Potri.004G121100, Potri.004G122700, Potri.004G136800, Potri.004G142600, Potri.004G147800, Potri.004G149300, Potri.004G150400, Potri.004G151300, Potri.004G152700, Potri.004G153100, Potri.004G153600, Potri.004G157700, Potri.004G178900, Potri.004G179500, Potri.004G182800, Potri.004G183200, Potri.004G185700,
Potri.004G187700, Potri.004G187800, Potri.004G188800, Potri.004G189400, Potri.004G194600, Potri.004G199300, Potri.004G199700, Potri.004G200300, Potri.004G212600, Potri.004G214400, Potri.004G221600, Potri.004G223400, Potri.004G225000, Potri.004G231100, Potri.004G232500, Potri.004G234500, Potri.004G234900, Potri.005G000400, Potri.005G006100, Potri.005G007200, Potri.005G007700, Potri.005G009000, Potri.005G016300, Potri.005G016400, Potri.005G017900,
Potri.005G018000, Potri.005G020400, Potri.005G026600, Potri.005G032300, Potri.005G035900, Potri.005G038400, Potri.005G039300, Potri.005G045000, Potri.005G047300, Potri.005G047400, Potri.005G050500, Potri.005G050600, Potri.005G059900, Potri.005G080100, Potri.005G082700, Potri.005G082900, Potri.005G086200, Potri.005G087800, Potri.005G093000, Potri.005G094600, Potri.005G100600, Potri.005G102100, Potri.005G109200, Potri.005G109800, Potri.005G110000,
Potri.005G111100, Potri.005G115900, Potri.005G116200, Potri.005G118700, Potri.005G121600, Potri.005G123900, Potri.005G128000, Potri.005G133200, Potri.005G134000, Potri.005G135900, Potri.005G139000, Potri.005G139800, Potri.005G146200, Potri.005G146400, Potri.005G148900, Potri.005G150300, Potri.005G151500, Potri.005G153400, Potri.005G153500, Potri.005G156400, Potri.005G157500, Potri.005G159700, Potri.005G167800, Potri.005G170300, Potri.005G170400,
Potri.005G172900, Potri.005G179500, Potri.005G180600, Potri.005G185100, Potri.005G190300, Potri.005G195800, Potri.005G197800, Potri.005G201600, Potri.005G202300, Potri.005G203900, Potri.005G211600, Potri.005G217300, Potri.005G225900, Potri.005G230600, Potri.005G231000, Potri.005G233300, Potri.005G234300, Potri.005G237100, Potri.005G243100, Potri.005G244600, Potri.005G244800, Potri.005G247700, Potri.005G253700, Potri.005G254000, Potri.005G255000,
Potri.005G255100, Potri.005G256500, Potri.005G256700, Potri.005G257000, Potri.005G257100, Potri.005G259100, Potri.006G000200, Potri.006G000300, Potri.006G003000, Potri.006G009000, Potri.006G012400, Potri.006G018500, Potri.006G019700, Potri.006G019900, Potri.006G021600, Potri.006G026500, Potri.006G028300, Potri.006G028900, Potri.006G029200, Potri.006G030600, Potri.006G030900, Potri.006G034100, Potri.006G034500, Potri.006G043600, Potri.006G049700,
Potri.006G054100, Potri.006G055300, Potri.006G056100, Potri.006G061300, Potri.006G065300, Potri.006G070800, Potri.006G072400, Potri.006G076400, Potri.006G084800, Potri.006G085300, Potri.006G092900, Potri.006G094000, Potri.006G100500, Potri.006G100800, Potri.006G103400, Potri.006G124800, Potri.006G126100, Potri.006G129200, Potri.006G133700, Potri.006G141000, Potri.006G144700, Potri.006G148200, Potri.006G156900, Potri.006G161700, Potri.006G162300,
Potri.006G162700, Potri.006G164100, Potri.006G168300, Potri.006G177200, Potri.006G200300, Potri.006G205500, Potri.006G209500, Potri.006G209600, Potri.006G210500, Potri.006G212400, Potri.006G217400, Potri.006G225500, Potri.006G228500, Potri.006G242200, Potri.006G247300, Potri.006G278900, Potri.006G281100, Potri.007G012100, Potri.007G014300, Potri.007G018700, Potri.007G021200, Potri.007G025300, Potri.007G027100, Potri.007G027400, Potri.007G027600,
Potri.007G035000, Potri.007G037900, Potri.007G038900, Potri.007G040700, Potri.007G043200, Potri.007G043800, Potri.007G046800, Potri.007G052200, Potri.007G053300, Potri.007G055500, Potri.007G055700, Potri.007G061000, Potri.007G064100, Potri.007G065700, Potri.007G066100, Potri.007G066500, Potri.007G072800, Potri.007G074800, Potri.007G085300, Potri.007G086500, Potri.007G091500, Potri.007G106900, Potri.007G115600, Potri.007G117900, Potri.007G118300,
Potri.007G120400, Potri.007G128200, Potri.007G129400, Potri.007G144800, Potri.007G147300, Potri.008G002500, Potri.008G005700, Potri.008G018900, Potri.008G024000, Potri.008G025100, Potri.008G028200, Potri.008G028400, Potri.008G031100, Potri.008G035200, Potri.008G035600, Potri.008G047300, Potri.008G049000, Potri.008G053300, Potri.008G057200, Potri.008G066100, Potri.008G075600, Potri.008G075800, Potri.008G076100, Potri.008G077500, Potri.008G082000,
Potri.008G087700, Potri.008G109300, Potri.008G111600, Potri.008G114000, Potri.008G116900, Potri.008G119100, Potri.008G121100, Potri.008G133500, Potri.008G134800, Potri.008G135900, Potri.008G137800, Potri.008G138100, Potri.008G138900, Potri.008G140800, Potri.008G143800, Potri.008G144800, Potri.008G150800, Potri.008G155300, Potri.008G160200, Potri.008G175800, Potri.008G187300, Potri.008G192200, Potri.008G197000, Potri.008G198900, Potri.008G199200,
Potri.008G201100, Potri.008G204700, Potri.008G205000, Potri.008G209000, Potri.008G209100, Potri.008G209200, Potri.008G212600, Potri.008G212800, Potri.008G214300, Potri.008G214700, Potri.008G223100, Potri.008G223200, Potri.009G007200, Potri.009G008800, Potri.009G010100, Potri.009G012700, Potri.009G017800, Potri.009G017900, Potri.009G019500, Potri.009G022200, Potri.009G028100, Potri.009G029400, Potri.009G032800, Potri.009G037600, Potri.009G045100,
Potri.009G051700, Potri.009G053800, Potri.009G055500, Potri.009G069200, Potri.009G074200, Potri.009G074800, Potri.009G079000, Potri.009G088200, Potri.009G093100, Potri.009G096600, Potri.009G112600, Potri.009G117700, Potri.009G125500, Potri.009G138100, Potri.009G140200, Potri.009G140400, Potri.009G143000, Potri.009G153300, Potri.009G155600, Potri.009G156400, Potri.009G167500, Potri.009G167600, Potri.009G169900, Potri.010G005400, Potri.010G016600,
Potri.010G019500, Potri.010G020100, Potri.010G020800, Potri.010G033300, Potri.010G038400, Potri.010G041700, Potri.010G043700, Potri.010G045500, Potri.010G052100, Potri.010G053600, Potri.010G056900, Potri.010G063000, Potri.010G064800, Potri.010G065800, Potri.010G073300, Potri.010G076800, Potri.010G079600, Potri.010G082500, Potri.010G089600, Potri.010G094700, Potri.010G096500, Potri.010G098500, Potri.010G100800, Potri.010G110500, Potri.010G115100,
Potri.010G119400, Potri.010G123200, Potri.010G123900, Potri.010G127100, Potri.010G132400, Potri.010G132800, Potri.010G151000, Potri.010G151300, Potri.010G164400, Potri.010G167700, Potri.010G168200, Potri.010G170500, Potri.010G171100, Potri.010G175500, Potri.010G188600, Potri.010G191900, Potri.010G192700, Potri.010G192900, Potri.010G195700, Potri.010G197600, Potri.010G203900, Potri.010G205600, Potri.010G207800, Potri.010G211200, Potri.010G213300,
Potri.010G213400, Potri.010G217900, Potri.010G218100, Potri.010G219200, Potri.010G223000, Potri.010G228800, Potri.010G233900, Potri.010G239600, Potri.010G240900, Potri.010G241800, Potri.010G242000, Potri.011G001100, Potri.011G003200, Potri.011G004500, Potri.011G004900, Potri.011G005200, Potri.011G007500, Potri.011G010200, Potri.011G011800, Potri.011G016700, Potri.011G017200, Potri.011G023400, Potri.011G024200, Potri.011G024700, Potri.011G025500,
Potri.011G027000, Potri.011G027200, Potri.011G032500, Potri.011G037500, Potri.011G041500, Potri.011G042500, Potri.011G063600, Potri.011G063900, Potri.011G068000, Potri.011G072900, Potri.011G076500, Potri.011G078800, Potri.011G084400, Potri.011G087600, Potri.011G087800, Potri.011G090800, Potri.011G093400, Potri.011G093600, Potri.011G103000, Potri.011G120000, Potri.011G124600, Potri.011G125700, Potri.011G128300, Potri.011G130100, Potri.011G131000,
Potri.011G131100, Potri.011G131200, Potri.011G132100, Potri.011G132300, Potri.011G141200, Potri.011G149400, Potri.011G150400, Potri.011G151900, Potri.011G164200, Potri.011G165100, Potri.011G165700, Potri.011G167600, Potri.011G167700, Potri.012G000500, Potri.012G001500, Potri.012G003200, Potri.012G005000, Potri.012G006100, Potri.012G008400, Potri.012G011300, Potri.012G011500, Potri.012G011700, Potri.012G021300, Potri.012G026000, Potri.012G026300,
Potri.012G030100, Potri.012G030500, Potri.012G030800, Potri.012G033100, Potri.012G036700, Potri.012G048500, Potri.012G048800, Potri.012G050100, Potri.012G050200, Potri.012G052200, Potri.012G055500, Potri.012G065000, Potri.012G067000, Potri.012G070100, Potri.012G071700, Potri.012G078200, Potri.012G082300, Potri.012G083400, Potri.012G084200, Potri.012G084300, Potri.012G092000, Potri.012G094400, Potri.012G095700, Potri.012G101900, Potri.012G117400,
Potri.012G119500, Potri.012G122200, Potri.012G122900, Potri.012G127000, Potri.012G135200, Potri.012G138700, Potri.012G145100, Potri.013G000400, Potri.013G006200, Potri.013G007700, Potri.013G015600, Potri.013G016100, Potri.013G018500, Potri.013G025400, Potri.013G025800, Potri.013G030600, Potri.013G031800, Potri.013G037600, Potri.013G042200, Potri.013G062500, Potri.013G067200, Potri.013G069700, Potri.013G075900, Potri.013G081000, Potri.013G081400,
Potri.013G097700, Potri.013G103300, Potri.013G115900, Potri.013G122100, Potri.013G122800, Potri.013G124700, Potri.013G126300, Potri.013G127000, Potri.013G130700, Potri.013G133400, Potri.013G146300, Potri.013G151700, Potri.013G153500, Potri.013G157300, Potri.013G157600, Potri.014G004700, Potri.014G005000, Potri.014G006600, Potri.014G009900, Potri.014G010000, Potri.014G013900, Potri.014G015100, Potri.014G022700, Potri.014G028700, Potri.014G030000,
Potri.014G031500, Potri.014G032400, Potri.014G032500, Potri.014G036900, Potri.014G040500, Potri.014G047700, Potri.014G049200, Potri.014G051200, Potri.014G051500, Potri.014G052900, Potri.014G054300, Potri.014G055100, Potri.014G062000, Potri.014G062700, Potri.014G063100, Potri.014G065400, Potri.014G067300, Potri.014G070100, Potri.014G072800, Potri.014G076400, Potri.014G078700, Potri.014G082400, Potri.014G083600, Potri.014G083800, Potri.014G086300,
Potri.014G090400, Potri.014G091800, Potri.014G094300, Potri.014G105000, Potri.014G107400, Potri.014G110300, Potri.014G111000, Potri.014G112600, Potri.014G114700, Potri.014G115400, Potri.014G116800, Potri.014G117600, Potri.014G119000, Potri.014G121400, Potri.014G124400, Potri.014G126200, Potri.014G126500, Potri.014G128300, Potri.014G130000, Potri.014G132100, Potri.014G132400, Potri.014G135300, Potri.014G140700, Potri.014G146500, Potri.014G146700,
Potri.014G149300, Potri.014G157800, Potri.014G159200, Potri.014G162300, Potri.014G164800, Potri.014G165300, Potri.014G171200, Potri.014G171300, Potri.014G171900, Potri.014G177000, Potri.014G178800, Potri.014G180800, Potri.014G182600, Potri.014G182900, Potri.014G183000, Potri.014G183600, Potri.014G183700, Potri.014G184700, Potri.014G185600, Potri.014G185900, Potri.014G194500, Potri.015G000600, Potri.015G002100, Potri.015G004500, Potri.015G012400,
Potri.015G014300, Potri.015G014900, Potri.015G015100, Potri.015G015500, Potri.015G015900, Potri.015G016400, Potri.015G017100, Potri.015G021000, Potri.015G021200, Potri.015G027000, Potri.015G027300, Potri.015G028400, Potri.015G034100, Potri.015G037200, Potri.015G037500, Potri.015G038800, Potri.015G041000, Potri.015G045500, Potri.015G046600, Potri.015G047600, Potri.015G050400, Potri.015G050500, Potri.015G053100, Potri.015G054200, Potri.015G057100,
Potri.015G058000, Potri.015G063300, Potri.015G066700, Potri.015G069800, Potri.015G070200, Potri.015G071200, Potri.015G074800, Potri.015G075700, Potri.015G076500, Potri.015G078000, Potri.015G087900, Potri.015G091900, Potri.015G097200, Potri.015G097400, Potri.015G104600, Potri.015G112300, Potri.015G112400, Potri.015G121100, Potri.015G124800, Potri.015G127900, Potri.015G129300, Potri.015G131100, Potri.015G134100, Potri.015G141900, Potri.015G144200,
Potri.016G001600, Potri.016G001700, Potri.016G002200, Potri.016G005900, Potri.016G008300, Potri.016G009400, Potri.016G011900, Potri.016G012000, Potri.016G023100, Potri.016G024500, Potri.016G037800, Potri.016G039700, Potri.016G041600, Potri.016G044000, Potri.016G046500, Potri.016G059400, Potri.016G059600, Potri.016G064300, Potri.016G066900, Potri.016G069800, Potri.016G071900, Potri.016G075000, Potri.016G075800, Potri.016G076100, Potri.016G088000,
Potri.016G089800, Potri.016G092500, Potri.016G096400, Potri.016G103200, Potri.016G106200, Potri.016G107600, Potri.016G107800, Potri.016G123800, Potri.016G127400, Potri.016G131200, Potri.016G133700, Potri.016G135900, Potri.016G143600, Potri.016G143700, Potri.017G000800, Potri.017G006900, Potri.017G010400, Potri.017G020800, Potri.017G023200, Potri.017G024700, Potri.017G026600, Potri.017G028500, Potri.017G030900, Potri.017G044200, Potri.017G044500,
Potri.017G058100, Potri.017G058300, Potri.017G058400, Potri.017G063200, Potri.017G064600, Potri.017G064800, Potri.017G066300, Potri.017G069000, Potri.017G077200, Potri.017G078100, Potri.017G096900, Potri.017G103200, Potri.017G103600, Potri.017G106500, Potri.017G106800, Potri.017G116400, Potri.017G117700, Potri.017G117900, Potri.017G118800, Potri.017G119900, Potri.017G120900, Potri.017G135200, Potri.017G136600, Potri.017G142200, Potri.017G142500,
Potri.017G144000, Potri.017G150900, Potri.018G000500, Potri.018G001000, Potri.018G005900, Potri.018G010900, Potri.018G023200, Potri.018G029600, Potri.018G038400, Potri.018G038700, Potri.018G047800, Potri.018G053200, Potri.018G059400, Potri.018G060500, Potri.018G062500, Potri.018G062900, Potri.018G063700, Potri.018G066400, Potri.018G071100, Potri.018G082100, Potri.018G084500, Potri.018G087800, Potri.018G093000, Potri.018G095600, Potri.018G097400,
Potri.018G098000, Potri.018G105900, Potri.018G113200, Potri.018G119100, Potri.018G119200, Potri.018G119300, Potri.018G122200, Potri.018G122300, Potri.018G143500, Potri.018G144900, Potri.018G145200, Potri.018G148400, Potri.018G151200, Potri.018G151300, Potri.018G151500, Potri.019G000100, Potri.019G001400, Potri.019G004000, Potri.019G006400, Potri.019G007400, Potri.019G009800, Potri.019G010000, Potri.019G019200, Potri.019G023000, Potri.019G023800,
Potri.019G028900, Potri.019G035500, Potri.019G036300, Potri.019G037800, Potri.019G038800, Potri.019G044800, Potri.019G056300, Potri.019G059300, Potri.019G062300, Potri.019G065200, Potri.019G065500, Potri.019G066900, Potri.019G069900, Potri.019G076200, Potri.019G081700, Potri.019G086300, Potri.019G087800, Potri.019G089400, Potri.019G100600, Potri.019G105200, Potri.019G107100, Potri.019G108800, Potri.019G112700, Potri.019G115400, Potri.019G127700,
Potri.019G132200, Potri.T002500, Potri.T002800, Potri.T007600, Potri.T007900, Potri.T009300, Potri.T012700, Potri.T017100, Potri.T031000, Potri.T036100, Potri.T036600, Potri.T037000, Potri.T038200, Potri.T039700, Potri.T042600, Potri.T043400, Potri.T044000, Potri.T047400, Potri.T048600, Potri.T053500, Potri.T054900, Potri.T056600, Potri.T057300, Potri.T061500, Potri.T061700,
Potri.T063600, Potri.T068300, Potri.T068400, Potri.T070900, Potri.T073700, Potri.T077400, Potri.T087200, Potri.T090000, Potri.T090600, Potri.T091500, Potri.T096400, Potri.T101300, Potri.T101800, Potri.T102300, Potri.T104700, Potri.T106100, Potri.T111200, Potri.T113400, Potri.T115500, Potri.T115700, Potri.T116900, Potri.T118500, Potri.T125400, Potri.T129900, Potri.T141100,
Potri.T144400, Potri.T146200, Potri.T153400, Potri.T161500, Potri.T164800, Potri.T164900, Potri.T166500, Potri.T172200, Potri.T172300, Potri.T174700, Potri.T175900, Potri.T178500, Potri.T181200, Potri.T181800, Potri.T181900, Potri.T182100
